Organism: Lotus japonicus
Source: MapMan bin assignment (MapMan store resource 543)

Genes assigned to this bin (2):
- lotjagi2g1v0343700
- lotjagi1g1v0057700

MapMan bin: RNA biosynthesis > DNA-dependent RNA polymerase complexes > RNA polymerase I/II/III/IV/V shared components > subunit NRP-ABCDE6
Identifier: 15.1.6.1
Parent bin: RNA biosynthesis > DNA-dependent RNA polymerase complexes > RNA polymerase I/II/III/IV/V shared components
